Ethylene biosynthesis from methionine

Organism: Triticum aestivum
Source: Plant Reactome R-TAE-1119334; GO: ethylene biosynthetic process (GO:0009693)

Inferred computationally, by protein orthology, from the curated rice pathway; names of forms and residue numbers follow that pathway's proteins.

Parent pathway: Ethylene biosynthesis and signaling

Steps in order:

1. Methionine adenosyltransferase
Equation: L-Met + ATP + H2O -> AdoMet + Pi + PPi
Location: cytosol
Enzyme or catalyst: S-adenosylmethionine synthetases, methionine adenosyltransferase activity (EC 2.5.1.6)
Where:
  L-Met = L-methionine zwitterion
  AdoMet = S-adenosyl-L-methionine zwitterion
  S-adenosylmethionine synthetases = any of Homologues of S-adenosylmethionine synthetase (LOC_OS01G18860.1), Homologues of S-adenosylmethionine synthetase (LOC_OS01G22010.1)
  Homologues of S-adenosylmethionine synthetase (LOC_OS01G18860.1) = any of LOC100146080
  Homologues of S-adenosylmethionine synthetase (LOC_OS01G22010.1) = any of LOC123145026, LOC123048309, LOC123145027, TraesCS6A02G247900, LOC123078269, TraesCS3B02G228500, TraesCS6B02G276800, LOC123061198
Follows, from another pathway: 5-methyltetrahydropteroyltriglutamate--homocysteine S-methyltransferase (in S-adenosyl-L-methionine cycle)
Followed by: step 2

2. 1-aminocyclopropane-1-carboxylate synthase
Equation: AdoMet -> 5'-methylthioadenosine + 1-aminocyclopropane-1-carboxylate
Location: cytosol
Enzyme or catalyst: aminocyclopropane carboxylate synthetase, 1-aminocyclopropane-1-carboxylate synthase activity (EC 4.4.1.14)
Where:
  5'-methylthioadenosine = 5'-S-methyl-5'-thioadenosine
  1-aminocyclopropane-1-carboxylate = 1-aminocyclopropanecarboxylic acid
  aminocyclopropane carboxylate synthetase = any of Homologues of aminocyclopropane carboxylate synthase (LOC_OS04G48850.1), Homologues of aminocyclopropane carboxylate synthase (LOC_OS05G25490.1), Homologues of aminocyclopropane carboxylase synthase (LOC_OS03G51740.1)
  Homologues of aminocyclopropane carboxylate synthase (LOC_OS04G48850.1) = any of LOC543237, LOC123046237, LOC123189996
  Homologues of aminocyclopropane carboxylate synthase (LOC_OS05G25490.1) = any of TraesCS3D02G108700, LOC123064987, TraesCS3A02G106600
  Homologues of aminocyclopropane carboxylase synthase (LOC_OS03G51740.1) = any of LOC123099519, LOC123082324, LOC123094397
Followed by: step 3
Leads on, in another pathway, to: Methylthioadenosine nucleosidase (in Methionine salvage pathway)

3. 1-aminocyclopropane-1-carboxylate oxidase
Equation: 1-aminocyclopropane-1-carboxylate + AscH- + O2 -> CO2 + H2O + L-dehydro-ascorbate + ethylene + HCN
Location: cytosol
Enzyme or catalyst: Homologues of 1-aminocyclopropane-1-carboxylate oxidase protein (LOC_OS09G27820.1), 1-aminocyclopropane-1-carboxylate oxidase activity (EC 1.14.17.4)
Where:
  AscH- = L-ascorbate
  ethylene = ethene
  HCN = hydrogen cyanide
  Homologues of 1-aminocyclopropane-1-carboxylate oxidase protein (LOC_OS09G27820.1) = any of LOC123112163, LOC123121702, LOC123112162, LOC123103933, LOC123103934, LOC123121703

Members (24): LOC100146080, LOC123046237, LOC123048309, LOC123061198, LOC123064987, LOC123078269, LOC123082324, LOC123094397, LOC123099519, LOC123103933, LOC123103934, LOC123112162, LOC123112163, LOC123121702, LOC123121703, LOC123145026, LOC123145027, LOC123189996, LOC543237, TraesCS3A02G106600, TraesCS3B02G228500, TraesCS3D02G108700, TraesCS6A02G247900, TraesCS6B02G276800